# signalling > receptor kinases > leucine rich repeat VII;signalling > receptor kinases

Organism: Chlamydomonas reinhardtii
Source: MapMan bin assignment (MapMan 3, JGI v5.5)

signalling > receptor kinases > leucine rich repeat VII;signalling > receptor kinases > leucine rich repeat XII;signalling (1):
CHLRE_17g741150v5

signalling > receptor kinases > leucine rich repeat VII;signalling > receptor kinases > leucine rich repeat III (1):
CHLRE_03g144324v5

signalling > receptor kinases > leucine rich repeat VII;signalling > receptor kinases > wall associated kinase;signalling (1):
- CHLRE_10g435750v5 (uncharacterized protein)

signalling > receptor kinases > leucine rich repeat VII;signalling > receptor kinases > leucine rich repeat XI;signalling (1):
- CHLRE_04g216050v5 (uncharacterized protein)

Parent bin: signalling > receptor kinases > leucine rich repeat VII;signalling
Child terms with annotated genes: signalling > receptor kinases > leucine rich repeat VII;signalling > receptor kinases > leucine rich repeat XII;signalling (1); signalling > receptor kinases > leucine rich repeat VII;signalling > receptor kinases > leucine rich repeat III (1); signalling > receptor kinases > leucine rich repeat VII;signalling > receptor kinases > wall associated kinase;signalling (1); signalling > receptor kinases > leucine rich repeat VII;signalling > receptor kinases > leucine rich repeat XI;signalling (1)
